# Butanoate metabolism - Pectobacterium odoriferum
KEGG pathway pcv00650
Organism: Pectobacterium odoriferum (Prokaryotes > Bacteria > Enterobacteria > Pectobacterium)
Genes are placed on KEGG's reference pathway by orthology. The organism may not use every step.
Class: Metabolism > Carbohydrate metabolism

GABA (gamma-Aminobutyrate) shunt (module M00027, partly present)
1. L-Glutamate => 4-Aminobutanoate. Reaction R00261. No gene is listed for this step.
2. 4-Aminobutanoate <=> Succinate semialdehyde. 4-Aminobutanoate + 2-Oxoglutarate <=> Succinate semialdehyde + L-Glutamate (R01648, EC 2.6.1.19). Catalysed by 4-aminobutyrate aminotransferase: BCS7_11405.
3. Succinate semialdehyde => Succinate. Succinate semialdehyde + NAD+ + H2O <=> Succinate + NADH + H+ (R00713, EC 1.2.1.16). Catalysed by succinate-semialdehyde dehydrogenase / glutarate-semialdehyde dehydrogenase: gabD (BCS7_01380), gabD (BCS7_11400). Alternatively: Succinate semialdehyde + NADP+ + H2O <=> Succinate + NADPH + H+ (R00714, EC 1.2.1.16, 1.2.1.79). Catalysed by succinate-semialdehyde dehydrogenase / glutarate-semialdehyde dehydrogenase: gabD.

Further reactions
  Succinate <=> Fumarate. Quinone + Succinate <=> Hydroquinone + Fumarate (R02164, EC 1.3.5.1). Catalysed by succinate dehydrogenase flavoprotein subunit: sdhA (BCS7_06350); succinate dehydrogenase iron-sulfur subunit: sdhB (BCS7_06355); succinate dehydrogenase cytochrome b subunit: BCS7_06340; succinate dehydrogenase membrane anchor subunit: sdhD (BCS7_06345); succinate dehydrogenase flavoprotein subunit: BCS7_18725; succinate dehydrogenase iron-sulfur subunit: BCS7_18730; succinate dehydrogenase subunit C: BCS7_18735; succinate dehydrogenase subunit D: BCS7_18740.
  Pyruvate => Acetyl-CoA. Acetyl-CoA + Formate <=> CoA + Pyruvate (R00212, EC 2.3.1.54). Catalysed by formate C-acetyltransferase: BCS7_08655.
  Pyruvate => (S)-2-Acetolactate. (S)-2-Acetolactate + CO2 <=> 2 Pyruvate (R00226, EC 2.2.1.6). Catalysed by acetolactate synthase I/II/III large subunit: BCS7_03170, BCS7_18060, BCS7_18145, BCS7_20160; acetolactate synthase I/III small subunit: ilvH (BCS7_18055), BCS7_18150; acetolactate synthase II small subunit: ilvM (BCS7_20155).
  (S)-2-Acetolactate => (R)-Acetoin. (S)-2-Acetolactate <=> (R)-Acetoin + CO2 (R02948, EC 4.1.1.5). Catalysed by acetolactate decarboxylase: BCS7_03165.
  (R)-Acetoin <=> (R,R)-Butane-2,3-diol. (R,R)-Butane-2,3-diol + NAD+ <=> (R)-Acetoin + NADH + H+ (R02946, EC 1.1.1.4). Catalysed by meso-butanediol dehydrogenase / (S,S)-butanediol dehydrogenase / diacetyl reductase: BCS7_01530.
  Diacetyl => (R)-Acetoin. (R)-Acetoin + NAD+ <=> Diacetyl + NADH + H+ (R02855, EC 1.1.1.303). Catalysed by meso-butanediol dehydrogenase / (S,S)-butanediol dehydrogenase / diacetyl reductase: BCS7_01530.
  Diacetyl => (S)-Acetoin. Diacetyl + NADH + H+ <=> (S)-Acetoin + NAD+ (R09078, EC 1.1.1.304). Catalysed by meso-butanediol dehydrogenase / (S,S)-butanediol dehydrogenase / diacetyl reductase: BCS7_01530.
  (S)-Acetoin <=> (S,S)-Butane-2,3-diol. (S,S)-Butane-2,3-diol + NAD+ <=> (S)-Acetoin + NADH + H+ (R03707, EC 1.1.1.76). Catalysed by meso-butanediol dehydrogenase / (S,S)-butanediol dehydrogenase / diacetyl reductase: BCS7_01530.
  Pyruvate => Acetyl-CoA. 2 Reduced ferredoxin + Acetyl-CoA + CO2 + 2 H+ <=> 2 Oxidized ferredoxin + Pyruvate + CoA (R01196, EC 1.2.7.1). Catalysed by pyruvate-ferredoxin/flavodoxin oxidoreductase: BCS7_03540.
  Butanal => Butanoyl-CoA. Butanal + CoA + NAD+ <=> Butanoyl-CoA + NADH + H+ (R01172, EC 1.2.1.10). Catalysed by acetaldehyde dehydrogenase / alcohol dehydrogenase: BCS7_10235.
  Crotonoyl-CoA <=> (S)-3-Hydroxybutanoyl-CoA. (S)-3-Hydroxybutanoyl-CoA <=> Crotonoyl-CoA + H2O (R03026, EC 4.2.1.17). Catalysed by 3-hydroxyacyl-CoA dehydrogenase / enoyl-CoA hydratase / 3-hydroxybutyryl-CoA epimerase: fadJ (BCS7_14395); 3-hydroxyacyl-CoA dehydrogenase / enoyl-CoA hydratase / 3-hydroxybutyryl-CoA epimerase / enoyl-CoA isomerase: fadB (BCS7_00840).
  (S)-3-Hydroxybutanoyl-CoA <=> Acetoacetyl-CoA. (S)-3-Hydroxybutanoyl-CoA + NAD+ <=> Acetoacetyl-CoA + NADH + H+ (R01975, EC 1.1.1.35). Catalysed by 3-hydroxyacyl-CoA dehydrogenase / enoyl-CoA hydratase / 3-hydroxybutyryl-CoA epimerase: fadJ; 3-hydroxyacyl-CoA dehydrogenase / enoyl-CoA hydratase / 3-hydroxybutyryl-CoA epimerase / enoyl-CoA isomerase: fadB.
  (S)-3-Hydroxybutanoyl-CoA <=> Acetoacetyl-CoA. (S)-3-Hydroxybutanoyl-CoA + NADP+ <=> Acetoacetyl-CoA + NADPH + H+ (R01976, EC 1.1.1.157). Catalysed by 3-hydroxybutyryl-CoA dehydrogenase: BCS7_13605.
  (S)-3-Hydroxybutanoyl-CoA <=> (R)-3-Hydroxybutanoyl-CoA (R03276, EC 5.1.2.3). Catalysed by 3-hydroxyacyl-CoA dehydrogenase / enoyl-CoA hydratase / 3-hydroxybutyryl-CoA epimerase: fadJ; 3-hydroxyacyl-CoA dehydrogenase / enoyl-CoA hydratase / 3-hydroxybutyryl-CoA epimerase / enoyl-CoA isomerase: fadB.
  meso-2,3-Butanediol <=> (R)-Acetoin. meso-2,3-Butanediol + NAD+ <=> (R)-Acetoin + NADH + H+ (R10505, EC 1.1.1.-). Catalysed by meso-butanediol dehydrogenase / (S,S)-butanediol dehydrogenase / diacetyl reductase: BCS7_01530.
